# Protein biosynthesis > organelle machinery > plastidial ribosome > large ribosomal subunit proteome > component psRPL21

Organism: Miscanthus sinensis
Source: MapMan bin assignment (PLAZA 5.0)

Genes assigned to this bin (2):
- Misin07G112200
- Misin08G111700

Identifier: 17.7.2.1.19
Parent bin: Protein biosynthesis > organelle machinery > plastidial ribosome > large ribosomal subunit proteome
